Organism: Chloroflexus aggregans DSM 9485. Proteins placed by automatic annotation (unreviewed entries).

Other members. Genes: Cagg_2092 (B8GCD5)

Pathway: trehalose biosynthesis (glycan biosynthesis) in Chloroflexus aggregans DSM 9485.
